Fatty acid activation in Planomicrobium okeanokoites Marseille P2029
Subsystem of EMBL GEMs Planomicrobium okeanokoites Marseille P2029, a genome-scale metabolic model of Planomicrobium okeanokoites Marseille P2029. It holds 3 reactions and 3 genes.
The model file names no subsystems; reactions are grouped by the subsystem or pathway that their identifiers have in BiGG, VMH, KEGG or MetaCyc, so a group may be only a fragment of its pathway.

1. Fatty acid  CoA ligase  hexadecanoate (FACOAL160), EC 6.2.1.3
   ATP + CoA + Hexadecanoate (n-C16:0) → AMP + Palmitoyl-CoA (n-C16:0CoA) + Diphosphate  (cytosol)
   Genes: WP_084242562.1 or WP_084243401.1 or WP_084246391.1

2. Fatty acid  CoA ligase  hexadecenoate (FACOAL161)
   ATP + CoA + Hexadecenoate (n-C16:1) → AMP + Hexadecenoyl-CoA (n-C16:1CoA) + Diphosphate  (cytosol)
   Genes: WP_084242562.1 or WP_084243401.1 or WP_084246391.1

3. Fatty acid  CoA ligase  octadecenoate (FACOAL181)
   ATP + CoA + Octadecenoate (n-C18:1) → AMP + Octadecenoyl-CoA (n-C18:1CoA) + Diphosphate  (cytosol)
   Genes: WP_084242562.1 or WP_084243401.1 or WP_084246391.1